Organism: Stenotrophomonas ginsengisoli. Proteins placed by automatic annotation (unreviewed entries).

Member: glycine hydroxymethyltransferase (EC 2.1.2.1). Genes: glyA (ABB30_10915, A0A0R0D3M7)
  (6R)-5,10-methylene-5,6,7,8-tetrahydrofolate + glycine + H2O = (6S)-5,6,7,8-tetrahydrofolate + L-serine [RHEA:15481]
Member: methylenetetrahydrofolate reductase (NADH) (EC 1.5.1.54); methylenetetrahydrofolate reductase [NAD(P)H] (EC 1.5.1.20). Genes: ABB30_10730 (A0A0R0D3J5)
  (6S)-5-methyl-5,6,7,8-tetrahydrofolate + NAD(+) = (6R)-5,10-methylene-5,6,7,8-tetrahydrofolate + NADH + H(+) [RHEA:19821]
Member: methenyltetrahydrofolate cyclohydrolase (EC 3.5.4.9); methylenetetrahydrofolate dehydrogenase (NADP(+)) (EC 1.5.1.5). Genes: folD (ABB30_14355, A0A0R0CZ27)
  (6R)-5,10-methenyltetrahydrofolate + H2O = (6R)-10-formyltetrahydrofolate + H(+) [RHEA:23700]
  (6R)-5,10-methylene-5,6,7,8-tetrahydrofolate + NADP(+) = (6R)-5,10-methenyltetrahydrofolate + NADPH [RHEA:22812]

Pathway: tetrahydrofolate interconversion (one-carbon metabolism) in Stenotrophomonas ginsengisoli.
